L-methionine biosynthesis via de novo pathway in Alaudala cheleensis

Class: Amino-acid biosynthesis. Proteins placed by automatic annotation (unreviewed entries).

Sub-pathway: L-methionine from L-homocysteine (MetH route)
Step 1 of 1: methionine synthase (EC 2.1.1.13). Genes: Mtr (ALACHE_R08582, A0A7L2CHP1)
  (6S)-5-methyl-5,6,7,8-tetrahydrofolate + L-homocysteine = (6S)-5,6,7,8-tetrahydrofolate + L-methionine [RHEA:11172]

Not placed at a step:
Other members. Genes: Bhmt (ALACHE_R02563, A0A7L2BRJ0)
